A KEGG organism pathway
Organism: Halosquirtibacter laminarini (Prokaryotes > Bacteria > Bacteroidota > Halosquirtibacter)
The steps and any description are KEGG's general ones. This genome's genes are matched to them by orthology.
Only part of this genome's gene assignments is listed here.

[Reactions]
  L-Tyrosine <=> 3-(4-Hydroxyphenyl)pyruvate. L-Tyrosine + 2-Oxoglutarate <=> 3-(4-Hydroxyphenyl)pyruvate + L-Glutamate (R00734, EC 2.6.1.9). Catalysed by histidinol-phosphate aminotransferase: hisC (K4L44_13580).

Name of this pathway: Tyrosine metabolism - Halosquirtibacter laminarini
KEGG pathway hlam00350
Class: Metabolism > Amino acid metabolism
